Pathway: Exopolysaccharide biosynthesis - Desulfoscipio gibsoniae
KEGG pathway dgi00543
Organism: Desulfoscipio gibsoniae (Prokaryotes > Bacteria > Clostridia > Desulfoscipio)
The steps and any description are KEGG's general ones. This genome's genes are matched to them by orthology.
Class: Metabolism > Glycan biosynthesis and metabolism

Genes
- Desgi_4351: UDP-N-acetylmuramyl pentapeptide phosphotransferase/UDP-N-acetylglucosamine-1-phosphate transferase [K02851; EC 2.7.8.33, 2.7.8.35]
- Desgi_4555: putative membrane protein involved in D-alanine export [K19294]
- Desgi_0337: serine O-acetyltransferase [K00640; EC 2.3.1.30]
